Organism: Spirodela polyrhiza
Source: MapMan bin assignment (PLAZA 5.0)

Genes assigned to this bin (1):
- Spipo6G0011100

MapMan bin: Protein translocation > nucleus > nucleocytoplasmic transport > nuclear pore complex (NPC) > linker subcomplex > scaffold nucleoporin (NUP93)
Identifier: 23.5.1.1.3.1
Parent bin: Protein translocation > nucleus > nucleocytoplasmic transport > nuclear pore complex (NPC) > linker subcomplex
